glycerol degradation I

Organism: Streptococcus pneumoniae D39
Source: SPNE373153Cyc 17.0 (computationally predicted pathway/genome database)

Reactions in order:
1. glycerol + ATP => H+ + sn-glycerol-3-phosphate + ADP (EC 2.7.1.30; GLYCEROL-KIN-RXN)
   enzyme: glycerol kinase, encoded by glpK (SPD_2013); located in cytoplasm
2. sn-glycerol-3-phosphate [in] + an ubiquinone => dihydroxyacetone phosphate [in] + an ubiquinol (EC 1.1.5.3; RXN0-5258)
   enzyme: glycerol-3-phosphate dehydrogenase, aerobic, encoded by glpO (SPD_2012); located in cytoplasm; evidence: computational, PMID 15189570

Genes (2): glpK, glpO

Identifier: PWY-4261
Pathway class: Glycerol Degradation; Fatty Acid and Lipids Degradation
Evidence: computational
